Aminoacyl-tRNA biosynthesis - Paroceanicella profunda
KEGG pathway ppru00970
Organism: Paroceanicella profunda (Prokaryotes > Bacteria > Alphaproteobacteria > Paroceanicella)
The steps and any description are KEGG's general ones. This genome's genes are matched to them by orthology.
Class: Genetic Information Processing > Translation

Reactions
L-Tyrosine => L-Tyrosyl-tRNA(Tyr). ATP + L-Tyrosine + tRNA(Tyr) <=> AMP + Diphosphate + L-Tyrosyl-tRNA(Tyr) (R02918, EC 6.1.1.1). Catalysed by tyrosyl-tRNA synthetase: FDP22_14890.
L-Alanine => L-Alanyl-tRNA. ATP + L-Alanine + tRNA(Ala) <=> AMP + Diphosphate + L-Alanyl-tRNA (R03038, EC 6.1.1.7). Catalysed by alanyl-tRNA synthetase: alaS (FDP22_12240).
L-Arginine => L-Arginyl-tRNA(Arg). ATP + L-Arginine + tRNA(Arg) <=> AMP + Diphosphate + L-Arginyl-tRNA(Arg) (R03646, EC 6.1.1.19). Catalysed by arginyl-tRNA synthetase: FDP22_17275.
L-Asparaginyl-tRNA(Asn) => L-Aspartyl-tRNA(Asn). L-Asparaginyl-tRNA(Asn) + L-Glutamate + Orthophosphate + ADP <=> L-Aspartyl-tRNA(Asn) + L-Glutamine + ATP + H2O (R04212, EC 6.3.5.6). Catalysed by aspartyl-tRNA(Asn)/glutamyl-tRNA(Gln) amidotransferase subunit A: gatA (FDP22_02010), FDP22_08550, FDP22_17075; aspartyl-tRNA(Asn)/glutamyl-tRNA(Gln) amidotransferase subunit B: gatB (FDP22_05920); aspartyl-tRNA(Asn)/glutamyl-tRNA(Gln) amidotransferase subunit C: gatC (FDP22_02005).
L-Cysteine => L-Cysteinyl-tRNA(Cys). ATP + L-Cysteine + tRNA(Cys) <=> AMP + Diphosphate + L-Cysteinyl-tRNA(Cys) (R03650, EC 6.1.1.16). Catalysed by cysteinyl-tRNA synthetase: FDP22_13100.
Glutaminyl-tRNA => L-Glutamyl-tRNA(Gln). Glutaminyl-tRNA + L-Glutamate + Orthophosphate + ADP <=> L-Glutamyl-tRNA(Gln) + L-Glutamine + ATP + H2O (R03905, EC 6.3.5.7). Catalysed by aspartyl-tRNA(Asn)/glutamyl-tRNA(Gln) amidotransferase subunit A: gatA, FDP22_08550, FDP22_17075; aspartyl-tRNA(Asn)/glutamyl-tRNA(Gln) amidotransferase subunit B: gatB; aspartyl-tRNA(Asn)/glutamyl-tRNA(Gln) amidotransferase subunit C: gatC.
Glycine => Glycyl-tRNA(Gly). ATP + Glycine + tRNA(Gly) <=> AMP + Diphosphate + Glycyl-tRNA(Gly) (R03654, EC 6.1.1.14). Catalysed by glycyl-tRNA synthetase alpha chain: FDP22_14025; glycyl-tRNA synthetase beta chain: FDP22_14035.
L-Histidine => L-Histidyl-tRNA(His). ATP + L-Histidine + tRNA(His) <=> AMP + Diphosphate + L-Histidyl-tRNA(His) (R03655, EC 6.1.1.21). Catalysed by histidyl-tRNA synthetase: FDP22_19910.
L-Isoleucine => L-Isoleucyl-tRNA(Ile). ATP + L-Isoleucine + tRNA(Ile) <=> AMP + Diphosphate + L-Isoleucyl-tRNA(Ile) (R03656, EC 6.1.1.5). Catalysed by isoleucyl-tRNA synthetase: FDP22_08410.
L-Leucine => L-Leucyl-tRNA. ATP + L-Leucine + tRNA(Leu) <=> AMP + Diphosphate + L-Leucyl-tRNA (R03657, EC 6.1.1.4). Catalysed by leucyl-tRNA synthetase: FDP22_03150.
L-Lysine => L-Lysyl-tRNA. ATP + L-Lysine + tRNA(Lys) <=> AMP + Diphosphate + L-Lysyl-tRNA (R03658, EC 6.1.1.6). Catalysed by lysyl-tRNA synthetase, class I: FDP22_17515.
L-Methionine => L-Methionyl-tRNA. ATP + L-Methionine + tRNA(Met) <=> AMP + Diphosphate + L-Methionyl-tRNA (R03659, EC 6.1.1.10). Catalysed by methionyl-tRNA synthetase: FDP22_12110.
L-Methionyl-tRNA + 10-Formyltetrahydrofolate <=> Tetrahydrofolate + N-Formylmethionyl-tRNA (R03940, EC 2.1.2.9). Catalysed by methionyl-tRNA formyltransferase: FDP22_10500.
L-Phenylalanine => L-Phenylalanyl-tRNA(Phe). ATP + L-Phenylalanine + tRNA(Phe) <=> AMP + Diphosphate + L-Phenylalanyl-tRNA(Phe) (R03660, EC 6.1.1.20). Catalysed by phenylalanyl-tRNA synthetase alpha chain: pheS (FDP22_11495); phenylalanyl-tRNA synthetase beta chain: FDP22_13615.
L-Proline => L-Prolyl-tRNA(Pro). ATP + L-Proline + tRNA(Pro) <=> AMP + Diphosphate + L-Prolyl-tRNA(Pro) (R03661, EC 6.1.1.15). Catalysed by prolyl-tRNA synthetase: FDP22_10775.
L-Serine => L-Seryl-tRNA(Ser). ATP + L-Serine + tRNA(Ser) <=> AMP + Diphosphate + L-Seryl-tRNA(Ser) (R03662, EC 6.1.1.11). Catalysed by seryl-tRNA synthetase: serS (FDP22_11585).
L-Threonine => L-Threonyl-tRNA(Thr). ATP + L-Threonine + tRNA(Thr) <=> AMP + Diphosphate + L-Threonyl-tRNA(Thr) (R03663, EC 6.1.1.3). Catalysed by threonyl-tRNA synthetase: thrS (FDP22_14305).
L-Tryptophan => L-Tryptophanyl-tRNA(Trp). ATP + L-Tryptophan + tRNA(Trp) <=> AMP + Diphosphate + L-Tryptophanyl-tRNA(Trp) (R03664, EC 6.1.1.2). Catalysed by tryptophanyl-tRNA synthetase: trpS (FDP22_06145), trpS (FDP22_17915).
L-Valine => L-Valyl-tRNA(Val). ATP + L-Valine + tRNA(Val) <=> AMP + Diphosphate + L-Valyl-tRNA(Val) (R03665, EC 6.1.1.9). Catalysed by valyl-tRNA synthetase: FDP22_02235.
L-Aspartate => L-Aspartyl-tRNA(Asp). tRNA(Asp) + L-Aspartate + ATP <=> L-Aspartyl-tRNA(Asp) + Diphosphate + AMP (R05577, EC 6.1.1.12). Catalysed by aspartyl-tRNA synthetase: aspS (FDP22_02930).
L-Glutamate => L-Glutamyl-tRNA(Glu). tRNA(Glu) + L-Glutamate + ATP <=> L-Glutamyl-tRNA(Glu) + Diphosphate + AMP (R05578, EC 6.1.1.17). Catalysed by glutamyl-tRNA synthetase: FDP22_13720, FDP22_15520.
L-Serine => L-Seryl-tRNA(Sec). ATP + L-Serine + tRNA(Sec) <=> AMP + Diphosphate + L-Seryl-tRNA(Sec) (R08218, EC 6.1.1.11). Catalysed by seryl-tRNA synthetase: serS.

Other genes on the map
FDP22_03015: tRNA-Ala [K14218]
FDP22_04480: tRNA-Ala [K14218]
FDP22_06030: tRNA-Ala [K14218]
FDP22_08620: tRNA-Ala [K14218]
FDP22_10155: tRNA-Ala [K14218]
FDP22_20525: tRNA-Ala [K14218]
FDP22_01460: tRNA-Arg [K14219]
FDP22_04210: tRNA-Arg [K14219]
FDP22_08530: tRNA-Arg [K14219]
FDP22_13335: tRNA-Arg [K14219]
FDP22_13385: tRNA-Arg [K14219]
FDP22_00895: tRNA-Asn [K14220]
FDP22_15170: tRNA-Asp [K14221]
FDP22_15175: tRNA-Asp [K14221]
FDP22_02255: tRNA-Cys [K14222]
FDP22_00655: tRNA-Gln [K14223]
FDP22_13090: tRNA-Gln [K14223]
FDP22_07820: tRNA-Glu [K14224]
FDP22_07825: tRNA-Glu [K14224]
FDP22_01790: tRNA-Gly [K14225]
FDP22_05210: tRNA-Gly [K14225]
FDP22_12295: tRNA-Gly [K14225]
FDP22_09070: tRNA-His [K14226]
FDP22_04485: tRNA-Ile [K14227]
FDP22_06025: tRNA-Ile [K14227]
FDP22_10150: tRNA-Ile [K14227]
FDP22_20530: tRNA-Ile [K14227]
FDP22_02720: tRNA-Leu [K14228]
FDP22_08750: tRNA-Leu [K14228]
FDP22_12895: tRNA-Leu [K14228]
FDP22_13835: tRNA-Leu [K14228]
FDP22_05760: tRNA-Lys [K14229]
FDP22_15250: tRNA-Lys [K14229]
FDP22_04465: tRNA-Met [K14230]
FDP22_06045: tRNA-Met [K14230]
FDP22_10170: tRNA-Met [K14230]
FDP22_12425: tRNA-Met [K14230]
FDP22_17715: tRNA-Met [K14230]
FDP22_20510: tRNA-Met [K14230]
FDP22_07745: tRNA-Phe [K14231]
FDP22_01375: tRNA-Pro [K14232]
FDP22_17245: tRNA-Pro [K14232]
FDP22_17405: tRNA-Pro [K14232]
FDP22_00250: tRNA-Ser [K14233]
FDP22_00590: tRNA-Ser [K14233]
FDP22_02470: tRNA-Ser [K14233]
FDP22_03940: tRNA-Ser [K14233]
FDP22_06495: tRNA-Thr [K14234]
FDP22_06865: tRNA-Thr [K14234]
FDP22_08565: tRNA-Thr [K14234]
FDP22_01780: tRNA-Trp [K14235]
FDP22_10840: tRNA-Val [K14237]
FDP22_11325: tRNA-Val [K14237]
FDP22_16645: tRNA-Val [K14237]
